# Prkcq
Organism: Rattus norvegicus (translated from human by orthology)
Identifier: F1LM10

Regulation collected from pathway and interaction resources:
Prkcq activates Prkcq [HINT, HPRD, HPRD-phos, Kinexus, NetPath, PhosphoSite, SIGNOR, dbPTM, iPTMnet, phosphoELM; PMID 10383400, 11410591, 11788586, 19706536, 25000588, 25254961, 27117263, 16252004, 14988727]
Vav1 activates Prkcq [HPRD, SPIKE, TCRcuration, Wang; PMID 10725744, 14673152, 21487479, 11956228, 15802604, 23109003, 23331499]
Lck activates Prkcq [HINT, HPRD, HPRD-phos, Kinexus, PhosphoPoint, PhosphoSite, REACH, RLIMS-P, SIGNOR, Wang, dbPTM, iPTMnet, phosphoELM; PMID 10383400, 21964608, 10652356, 17548359, 22798961, 26090489]
Map4k3 activates Prkcq [HPRD, IntAct, PhosphoSite, REACH, SIGNOR, iPTMnet, phosphoELM; PMID 21983831, 11772397, 16009340, 22330070, 22798961, 27343552]
Akt3 acts on Prkcq [TCRcuration; PMID 11410591, 23109003]
Fyn activates Prkcq [HPRD, IntAct, Lit-BM-17, SIGNOR, SPIKE, Wang; PMID 10383400, 16713569]
Pdpk1 activates Prkcq [PhosphoPoint, REACH, Reactome, SIGNOR, Wang; PMID 20863851, 15802604]
A0A8I5Y6P1 activates Prkcq [KEGG, REACH, Wang; PMID 16009340]
Akt1 (RAC-alpha serine/threonine-protein kinase) acts on Prkcq [HPRD, NetPath, PhosphoPoint, Wang; PMID 11410591]
Card10 activates Prkcq [SIGNOR; PMID 31792381]
Lyn (Tyrosine-protein kinase Lyn) activates Prkcq [HPRD, Wang; PMID 11358993]
Prkaa1 (5'-AMP-activated protein kinase catalytic subunit alpha-1) acts on Prkcq [REACH, iPTMnet; PMID 22330070]
Signalling regulators without a cited paper, each activates Prkcq: A0A023IKG5, A0A0G2K4S5, A0A8I5Y5L2, A0A8I5ZQ79, A0A8J8XB15, A0A8J8YPS9, A6I5C4, A6J6S3, B2m, Cd247, Cd3d, Cd3e, Cd3g, Cd80, Cd86, Cd8a, Cd8b, E9PTZ9, F1LQF2, Grap2, Lat, Lcp2, RT1-A2, RT1-CE11, Rhoa, Src, Zap70 [Wang]
Signalling regulators without a cited paper, each inhibits Prkcq: Capn1, Capn2, Ppp2ca, Ppp2cal1 [Wang]; Hrc, Ptpn6 [KEGG]
Runx1 induces transcription of Prkcq [DoRothEA-A, ExTRI, PAZAR, Pavlidis2021, ReMap, TRRUST, DoRothEA confidence A; PMID 20019798, 21252065]
Foxp3 regulates transcription of Prkcq [HTRIdb; PMID 20554955]
Binding partners, no direction known: Bcl10 [SPIKE; PMID 14673152, 17363905, 21487479]; Malt1 [SPIKE; PMID 14673152, 17363905, 21487479]; Prkcz [InnateDB, Lit-BM-17, SPIKE; PMID 17588663]